salvianin biosynthesis

Organism: Musa acuminata
Source: BananaCyc enzyme list, placed on PMN pathways by enzyme name (computationally predicted pathway/genome database)

Identifier: PWY-5268
Pathway class: Anthocyanin Biosynthesis
Part of: superpathway of anthocyanin biosynthesis (from pelargonidin 3-O-glucoside)
Linked pathways: pelargonidin-3-O-β-D-glucoside -> anthocyanin biosynthesis
Evidence in the reference record: computational

Summary (from the reference record of this pathway):
General background: Polyacylated anthocyanins are widespread among flowering plants as exemplified by salvianin (this pathway) and malonylshisonin (shisonin biosynthesis) found in Labiatae and cyanidin 3-O-(3'',6''-O-dimalonyl-β-glucopyranoside) detected in the Asteraceae. Salvianin, the predominant anthocyanin causing the scarlet flower coloration of Salvia splendens has two malonyl groups linked to the 4" and 6"-hydroxyl groups of the 5-glucosyl moiety [PMID 11809447]. Its biosynthesis represents a species-specific variety of the decoration of pelargonin (compare pelargonidin conjugates biosynthesis) that involves glucosylation and aromatic and aliphatic acylation to increase stability, solubility and color variation of the chromophoric anthocyanins [PMID 10066805] [PMID 10845463]. The varying flower coloration of Salvia has been investigated and found to be dependent on the distribution of anthocyanins, more precisely the backbone compounds that formed those anthocyanins. Red to pink-coloured flowers contained pelargonidin derived anthocyanins whereas blue and violet flowers were composed of delphinidin and cyanidin building blocks, respectively [PMID 11809447]. About the pathway: Pelargonidin 3-O-β-D-glucoside represents the starting compound that is stepwise converted into bisdemalonylsalvianin, the precursor for the aliphatic acylation with malonyl-CoA. Those reactions involve 5-O-glucosylation [PMID 10066805] and 3-aromatic acylation with caffeic acid [PMID 10845463] which may proceed via two parallel pathway branches. The exact metabolic succession is not known and possibly will depend on the species involved. Bisdemalonylsalvianin is further malonylated twice on its 5-O-glucosidic moiety which is carried out by two different regio-specific malonyltransferases [PMID 11598135] [PMID 15165190]. Both acyltransferases belong to the BAHD group [PMID 16616872] that constitutes a large family of acyl CoA-utilizing enzymes of high catalytic versatility which often includes numerous homologs of unknown biochemical functions [PMID 10712525]. Although acetyltransferases show low similarities with each other they possess highly conserved sequences indicating the evolvement from a common ancestral gene [PMID 9681034]. The reaction mechanism of the first enzyme, i.e. malonyl-CoA: anthocyanin 5-O-glucoside-6'''-O-malonyltransferase (Ss5MaT1) producing monodemalonylsalvianin has been studied in detail revealing a ternary complex mechanism where both substrates and the enzyme must form a complex before catalysis can take place [PMID 12578391]. The second malonylation forming salvianin is catalyzed by malonyl CoA: anthocyanin 5-O-glucoside-4'''-O-malonyltransferase (Ss5MaT2), an enzyme that despite its close substrate similarity evolved from a different branch of the BAHD family [PMID 15165190]. This enzyme is more related to acetyl-CoA:benzylalcohol acetyltransferase (BEAT) and thus differs from Ss5MaT1 associated with the anthocyanin acyltransferase (AAT) family.

Reaction steps:
1. pelargonidin-3-O-β-D-glucoside + UDP-α-D-glucose => pelargonidin-3,5-di-O-β-D-glucoside + UDP (EC 2.4.1; RXN-7828)
   no enzyme is linked to this step in the database
2. pelargonidin-3-O-β-D-glucoside + (E)-caffeoyl-CoA => pelargonidin 3-O-β-D-caffeoylglucoside + pelargonidin 3-O-β-D-caffeoylglucoside + coenzyme A (EC 2.3.1; RXN-7997)
   no enzyme is linked to this step in the database
3. UDP-α-D-glucose + pelargonidin 3-O-β-D-caffeoylglucoside => bisdemalonylsalvianin + UDP (EC 2.4.1; RXN-8140)
   no enzyme is linked to this step in the database
4. pelargonidin-3,5-di-O-β-D-glucoside + (E)-caffeoyl-CoA => bisdemalonylsalvianin + coenzyme A (EC 2.3.1; RXN-8138)
   no enzyme is linked to this step in the database
   follows step 1
5. bisdemalonylsalvianin + malonyl-CoA => coenzyme A + monodemalonylsalvianin (EC 2.3.1.172; 2.3.1.172-RXN)
   enzyme: malonyl-CoA:pelargonidin-3-O-(6-caffeoyl-beta-D-glucoside)-5-O-beta-D-glucoside 6-O-malonyltransferase, encoded by MA06_G37170
   follows step 3
6. monodemalonylsalvianin + malonyl-CoA => salvianin + coenzyme A (EC 2.3.1.214; RXN-8139)
   no enzyme is linked to this step in the database

Genes (1): MA06_G37170
